# ErbB signaling pathway - Gavialis gangeticus (Gharial)
KEGG pathway ggn04012
Organism: Gavialis gangeticus (Gharial) (Eukaryotes > Animals > Reptiles > Crocodylia)
The steps and any description are KEGG's general ones. This genome's genes are matched to them by orthology.
Class: Environmental Information Processing > Signal transduction

Interactions and regulation (reference wiring, genes placed by orthology)
* EGF activates EGFR.
* EGFR activates PLCG1/PLCG2/109305247 [PLCG1] by phosphorylation.
* PLCG1/PLCG2/109305247 [PLCG1] is linked to CAMK2G/CAMK2A/CAMK2D via D-myo-Inositol 1,4,5-trisphosphate.
* PLCG1/PLCG2/109305247 [PLCG1] is linked to PRKCB via Diacylglycerol.
* EGFR activates PLCG1/PLCG2/109305247 [PLCG1] by phosphorylation.
* AREG activates EGFR.

Genes
* EGF (109301074): pro-epidermal growth factor isoform X1 [K04357]
* AREG (109297127): amphiregulin isoform X1 [K09782]
* EGFR (109291886): epidermal growth factor receptor [K04361; EC 2.7.10.1]
* ERBB2 (109290561): receptor tyrosine-protein kinase erbB-2 [K05083; EC 2.7.10.1]
* PLCG1 (109292397): 1-phosphatidylinositol 4,5-bisphosphate phosphodiesterase gamma-1 isoform X1 [K01116; EC 3.1.4.11]
* 109305247: 1-phosphatidylinositol 4,5-bisphosphate phosphodiesterase gamma-1-like isoform X1 [K01116; EC 3.1.4.11]
* PLCG2 (109289467): 1-phosphatidylinositol 4,5-bisphosphate phosphodiesterase gamma-2 [K05859; EC 3.1.4.11]
* CAMK2G (109287379): calcium/calmodulin-dependent protein kinase type II subunit gamma isoform X1 [K04515; EC 2.7.11.17]
* CAMK2A (109289889): calcium/calmodulin-dependent protein kinase type II subunit alpha isoform X1 [K04515; EC 2.7.11.17]
* CAMK2D (109301094): calcium/calmodulin-dependent protein kinase type II subunit delta isoform X1 [K04515; EC 2.7.11.17]
* PRKCB (109294289): protein kinase [K19662; EC 2.7.11.13]
